Organism: Methanolinea sp., genome GCA_016699325.1 (Euryarchaeota); 5 of 16 orthologous groups of one pathway present.

- RsmA, 16S rRNA A1518 and A1519 N6-dimethyltransferase RsmA/KsgA/DIM1 (COG0030; EC 2.1.1.182): IPI71_06930 (QQR70409.1, 256 aa)
- Nop10, rRNA maturation protein Nop10 (COG2260): IPI71_02670 (QQR71434.1, 53 aa)
- Tsr3, rRNA processing protein Tsr3, pseudoU aminocarboxypropyltransferase (COG2042; EC 2.5.1.-): IPI71_05350 (QQR70137.1, 163 aa)
- GAR1, rRNA processing protein Gar1 (COG3277): IPI71_04550 (QQR71767.1, 75 aa)
- RlmE, 16S rRNA U1369 methylase RlmE/FtsJ (COG0293): IPI71_01115 (QQR71161.1, 201 aa)
Not found in this genome: RsmB (COG0144), RsmC (COG2813), RsmD (COG0742), RsmE (COG1385), RsmG (COG0357), RmsH (COG0275), RsmI (COG0313), RimM (COG0806), RsuA (COG1187), IMP4 (COG2136), YbeY (COG0319)

Pathway or system: 16S rRNA modification.
